A KEGG organism pathway
Organism: Eutypa lata (Eukaryotes > Fungi > Ascomycetes > Sordariomycetes)
Derived from the reference map by orthology, which does not show that the pathway is active here.
Only part of this genome's gene assignments is listed here.

Genes:
UCREL1_8137: putative histone acetyltransferase gcn5 protein [K06062; EC 2.3.1.48]
UCREL1_1760: putative peptidyl-prolyl cis trans isomerase protein [K09578; EC 5.2.1.8]
UCREL1_7490: putative snf5-like protein [K11648]
UCREL1_11815: putative vacuolar protein sorting-associated protein 27 protein [K12182]
UCREL1_5954: putative snf7 family protein [K12195]
UCREL1_5031: putative vacuolar sorting atpase protein [K12196]
UCREL1_1233: putative ph-response regulator protein pala rim20 protein [K12200]
UCREL1_380: putative transcription elongation factor spt-4 protein [K15171]
UCREL1_223: putative transcription initiation protein spt5 protein [K15172]
UCREL1_951: putative com1 regulatory protein [K15183]

This pathway is Viral life cycle - HIV-1 - Eutypa lata.
KEGG pathway ela03250
Class: Genetic Information Processing > Information processing in viruses
